Negative regulators of RIG-I/MDA5 signaling

Organism: Bos taurus
Source: Reactome R-BTA-936440; GO: negative regulation of type I interferon production (GO:0032480)

Inferred computationally, by protein orthology, from the curated human pathway; names of forms and residue numbers follow that pathway's proteins.

Evidence (PubMed): 18703349, 18549796

Part of: DDX58/IFIH1-mediated induction of interferon-alpha/beta

Steps (the source gives no order; links and order are inferred where one step's product is used by another):

Reaction 1: CYLD mediated deubiquitination of DDX58 (RIG-I)
Reaction: K63polyUb-DDX58 (RIGI) => ubiquitin + DDX58 (RIGI)
Compartment: cytosol
Enzyme or catalyst: CYLD, K63-linked deubiquitinase activity
Where:
  K63polyUb-DDX58 (RIGI): with ubiquitinylated lysine at 154, ubiquitinylated lysine at 164, ubiquitinylated lysine at 172
  ubiquitin = any of UBB(1-76), UBA52(1-76), RPS27A(1-76), UBC(1-76)
Evidence (PubMed): 18467330, 18636086
Next: step 2

Reaction 2: ISGylation of DDX58
Reaction: DDX58 (RIGI) + ISG15:UBEIL/UbcH8:CEB1 => ISG15:DDX58 conjugate
Compartment: cytosol
Where:
  ISG15:UBEIL/UbcH8:CEB1 = complex of ISG15, HERC5, E2 enzymes UbcH8/UBE1L
  E2 enzymes UbcH8/UBE1L = any of UBE2L6, UBA7
  ISG15:DDX58 conjugate = complex of DDX58 (RIGI), ISG15:UBEIL/UbcH8:CEB1
Evidence (PubMed): 18057259

Reaction 3: TAX1BP1:A20 inhibit TBK1/IKKi K63-polyubiquitination
Reaction: TBK1, IKBKE + TAX1BP1:TNFAIP3 => TAX1BP1:TNFAIP3:TBK1/IKBKE
Compartment: cytosol
Where:
  TBK1, IKBKE = any of IKBKE, TBK1
  TAX1BP1:TNFAIP3 = complex of A0A3Q1NKI9, TAX1BP1
  TAX1BP1:TNFAIP3:TBK1/IKBKE = complex of TBK1, IKBKE, TAX1BP1:TNFAIP3
Evidence (PubMed): 20304918

Reaction 4: Interaction of PIN1 with p-IRF3
Reaction: PIN1 + p-IRF3:p-IRF3 => p-IRF3 dimer:PIN1
Compartment: nucleoplasm
Where:
  p-IRF3:p-IRF3 = complex of 2 phospho-IRF3 {O-phospho-L-serine at 396, O-phospho-L-serine at 398, O-phospho-L-serine at 402, O-phospho-L-serine at 405, O-phospho-L-threonine at 404, O-phospho-L-serine at 339}
  p-IRF3 dimer:PIN1 = complex of PIN1, p-IRF3:p-IRF3
Evidence (PubMed): 16715065, 19125153, 16699525

Reaction 5: NLRX1 inhibits MAVS-DDX58 interaction
Reaction: NLRX1 + MAVS => MAVS:NLRX1
Compartment: mitochondrial outer membrane
Where:
  MAVS:NLRX1 = complex of NLRX1, MAVS
Evidence (PubMed): 18200010

Genes (18): A0A3Q1NKI9, CYLD, HERC5, IKBKE, IRF3, ISG15, MAVS, NLRX1, PIN1, RIGI, RPS27A, TAX1BP1, TBK1, UBA52, UBA7, UBB, UBC, UBE2L6